Glycolysis in Kangiella spongicola

Class: Carbohydrate degradation. Proteins placed by automatic annotation (unreviewed entries).

Sub-pathway: D-glyceraldehyde 3-phosphate and glycerone phosphate from D-glucose
Step 3 of 4: diphosphate--fructose-6-phosphate 1-phosphotransferase (EC 2.7.1.90). Genes: pfp (DL796_08050, A0A318D2B7)
  beta-D-fructose 6-phosphate + diphosphate = beta-D-fructose 1,6-bisphosphate + phosphate + H(+) [RHEA:13613]
Step 4 of 4: fructose-bisphosphate aldolase (EC 4.1.2.13). Genes: DL796_03315 (A0A318DDF1)
  beta-D-fructose 1,6-bisphosphate = D-glyceraldehyde 3-phosphate + dihydroxyacetone phosphate [RHEA:14729]

Sub-pathway: D-glyceraldehyde 3-phosphate from glycerone phosphate
Step 1 of 1: triose-phosphate isomerase (EC 5.3.1.1). Genes: tpiA (DL796_02715, A0A318D4A5)
  D-glyceraldehyde 3-phosphate = dihydroxyacetone phosphate [RHEA:18585]

Sub-pathway: pyruvate from D-glyceraldehyde 3-phosphate
Step 2 of 5: phosphoglycerate kinase (EC 2.7.2.3). Genes: pgk (DL796_03320, A0A318D4J5)
  (2R)-3-phosphoglycerate + ATP = (2R)-3-phospho-glyceroyl phosphate + ADP [RHEA:14801]
Step 3 of 5: phosphoglycerate mutase (2,3-diphosphoglycerate-dependent) (EC 5.4.2.11); phosphoglycerate mutase (2,3-diphosphoglycerate-independent) (EC 5.4.2.12). Genes: gpmI (DL796_02430, A0A318DCZ0)
  (2R)-2-phosphoglycerate = (2R)-3-phosphoglycerate [RHEA:15901]
Step 4 of 5: phosphopyruvate hydratase (EC 4.2.1.11). Genes: eno (DL796_06530, A0A318D2Z7)
  (2R)-2-phosphoglycerate = phosphoenolpyruvate + H2O [RHEA:10164]
Step 5 of 5: pyruvate kinase (EC 2.7.1.40). Genes: pyk (DL796_12345, A0A318D623), pyk (DL796_09575, A0A318D6W4)
  pyruvate + ATP = phosphoenolpyruvate + ADP + H(+) [RHEA:18157]
